Organism: Cronobacter turicensis z3032. Proteins placed by automatic annotation (unreviewed entries).

Member: 4-hydroxybenzoate polyprenyltransferase (EC 2.5.1.39). Genes: ubiA (Ctu_37750, C9Y1G4)
  all-trans-octaprenyl diphosphate + 4-hydroxybenzoate = 4-hydroxy-3-(all-trans-octaprenyl)benzoate + diphosphate [RHEA:27782]
Member: 2-methoxy-6-polyprenyl-1,4-benzoquinol methylase (EC 2.1.1.201); demethylmenaquinone methyltransferase (EC 2.1.1.163). Genes: ubiE (Ctu_02640, C9XT99)
  a 2-methoxy-6-(all-trans-polyprenyl)benzene-1,4-diol + S-adenosyl-L-methionine = a 5-methoxy-2-methyl-3-(all-trans-polyprenyl)benzene-1,4-diol + S-adenosyl-L-homocysteine + H(+) [RHEA:28286]
  a 2-demethylmenaquinol + S-adenosyl-L-methionine = a menaquinol + S-adenosyl-L-homocysteine + H(+) [RHEA:42640]
Member: 4-hydroxy-3-polyprenylbenzoate decarboxylase (EC 4.1.1.98). Genes: ubiD (Ctu_02730, C9XTA8)
  a 4-hydroxy-3-(all-trans-polyprenyl)benzoate + H(+) = a 2-(all-trans-polyprenyl)phenol + CO2 [RHEA:41680]
Member: 3-demethylubiquinol 3-O-methyltransferase (EC 2.1.1.64); 2-polyprenyl-6-hydroxyphenol methylase (EC 2.1.1.222). Genes: ubiG (Ctu_28770, C9XWN0)
  a 3-demethylubiquinol + S-adenosyl-L-methionine = a ubiquinol + S-adenosyl-L-homocysteine + H(+) [RHEA:44380]
  a 3-(all-trans-polyprenyl)benzene-1,2-diol + S-adenosyl-L-methionine = a 2-methoxy-6-(all-trans-polyprenyl)phenol + S-adenosyl-L-homocysteine + H(+) [RHEA:31411]
Other members. Genes: yigP (Ctu_02650, C9XTA0), ubiB (Ctu_02660, C9XTA1), yhbV (Ctu_04200, C9XU37), yhbU (Ctu_04210, C9XU38), yhbT (Ctu_04220, C9XU39), ubiF (Ctu_12870, C9XZ60), visC (Ctu_34560, C9XZT0), ubiH (Ctu_34570, C9XZT1), yqiC (Ctu_35190, C9Y0C5)

Pathway: ubiquinone biosynthesis (cofactor biosynthesis) in Cronobacter turicensis z3032.
